Phytohormone action > gibberellin > perception and signal transduction > receptor protein (GID1)
Petunia axillaris, MapMan bin assignment (PLAZA 5.0)

Identifier: 11.6.2.1
Parent bin: Phytohormone action > gibberellin > perception and signal transduction

Genes assigned to this bin (4):
Peaxi162Scf00006g00389, Peaxi162Scf00434g00079, Peaxi162Scf00936g00034, Peaxi162Scf01039g00226
